Phenylalanine degradation III

Organism: Camelina sativa
Source: Plant Reactome R-CST-1119267; GO: L-phenylalanine catabolic process (GO:0006559)

Inferred computationally, by protein orthology, from the curated rice pathway; names of forms and residue numbers follow that pathway's proteins.

Part of: Amino acid catabolism

Steps, following the curated links (steps without a link are placed after those that make their inputs):

Step 1. Conversion of L-Phe into phenylpyruvate utilizing 2-oxo-glutarate
L-Phe + 2OG -> L-Glu + phenylpyruvate
Takes place in: cytosol
Where:
  L-Phe = L-phenylalanine zwitterion
  2OG = 2-oxoglutarate(2-)
  L-Glu = L-glutamate(1-)
  phenylpyruvate = keto-phenylpyruvic acid

Step 2. Conversion of cytosolic phenylpyruvate into phenylacetaldehyde
phenylpyruvate -> CO2 + Phenylacetaldehyde
Takes place in: cytosol
Enzyme or catalyst: Homologues of PDC2, phenylpyruvate decarboxylase activity (EC 4.1.1.43)
Where:
  Homologues of PDC2 = any of Csa10g009200, LOC104731233, Csa13g001550, Csa20g001760, Csa11g010090, Csa12g011790, Csa18g026250, Csa11g088060, Csa11g088050, Csa08g063000
Follows, from another pathway: aromatic amino acid transferase (in Phenylalanine biosynthesis I)
Next: step 3

Step 3. Conversion of cytosolic phenylacetaldehyde into phenylethanol
Phenylacetaldehyde + NADH -> NAD+ + 2-phenylethanol
Takes place in: cytosol
Enzyme or catalyst: Homologues of ADH, alcohol dehydrogenase (NAD+) activity (EC 1.1.1.1)
Where:
  Homologues of ADH = any of Csa09g083810, LOC104702484, LOC104751610

Genes (13): Csa08g063000, Csa09g083810, Csa10g009200, Csa11g010090, Csa11g088050, Csa11g088060, Csa12g011790, Csa13g001550, Csa18g026250, Csa20g001760, LOC104702484, LOC104731233, LOC104751610